Phospholipid metabolism in Ectothiorhodosinus mongolicus

Class: Lipid metabolism. Proteins placed by automatic annotation (unreviewed entries).

Member: acyl phosphate:glycerol-3-phosphate acyltransferase (EC 2.3.1.275). Genes: plsY (SAMN05216526_0911, A0A1R3VXL0)
  an acyl phosphate + sn-glycerol 3-phosphate = a 1-acyl-sn-glycero-3-phosphate + phosphate [RHEA:34075]
Member: phosphate acyltransferase (EC 2.3.1.274). Genes: plsX (SAMN05216526_0134, A0A1R3VMG3)
  a fatty acyl-[ACP] + phosphate = an acyl phosphate + holo-[ACP] [RHEA:42292]
